Gut microbiome atlas model msp_0251: Lipoic acid metabolism
Organism: unclassified Prevotella (metagenomic species pangenome msp_0251)
3 reactions.
The model file names no subsystems; reactions are grouped by the subsystem or pathway that their identifiers have in BiGG, VMH, KEGG or MetaCyc, so a group may be only a fragment of its pathway.

reaction | equation | compartment | EC | gene rule | PMID
ATP:lipoate adenylyltransferase | ATP + H+ + Lipoate ⇌ PPi + Lipoyl-AMP | cytosol | 2.7.7.63 | - | -
rxn07585 | Lipoyl-AMP + Apoprotein → AMP + H+ + Protein N6-(lipoyl)lysine | cytosol | 2.7.7.63 | - | -
protein N6-(octanoyl)lysine:sulfur sulfurtransferase | 2 S-Adenosyl-L-methionine + 2 S + Protein N6-(octanoyl)lysine → 2 L-Methionine + 2 5'-Deoxyadenosine + Protein N6-(lipoyl)lysine | cytosol | 2.8.1.8 | - | -